Organism: Homo sapiens
Evidence: text mining, prediction, high-throughput screens or automatic expansion of pathway diagrams; not curated as such by hand

Text-mined or predicted regulation:
- MYC (Myc proto-oncogene protein) induces transcription of [this gene product] [ExTRI; PMID 24441041]
- NR0B1 (Nuclear receptor subfamily 0 group B member 1) induces transcription of [this gene product] [ExTRI; PMID 19237537]
- NR5A1 (Steroidogenic factor 1) induces transcription of [this gene product] [ExTRI; PMID 22427816]
- Transcription factors without a cited paper, each regulates transcription of [this gene product]: CEBPA, CTCF, HNF4A, STAT1 [PAZAR, DoRothEA confidence D]; ESRRA, HNF4G, JUND, SIN3A, SP1, TCF12 [ENCODE-proximal]; ETS1, ETV4 [RegNetwork, TRED, DoRothEA confidence D]; ZNF207 [ReMap, DoRothEA confidence D]

Target: RNF31
Identifier: Q96EP0
Protein name: E3 ubiquitin-protein ligase RNF31